L-cysteine biosynthesis in Flaviramulus basaltis

Class: Amino-acid biosynthesis. Proteins placed by automatic annotation (unreviewed entries).

Sub-pathway: L-cysteine from L-serine
Step 2 of 2: cysteine synthase (EC 2.5.1.47). Genes: SAMN05428642_1011286 (A0A1K2IEZ8)
  O-acetyl-L-serine + hydrogen sulfide = L-cysteine + acetate [RHEA:14829]
